Receptor: COBL6
Organism: Arabidopsis thaliana
Protein name: COBRA-like protein 6

Ligands in cell-cell communication lists:
1. scpl31: listed by PlantPhoneDB; from STRING